D-Glutamine and D-glutamate metabolism in Ligaoa zhengdingensis
Subsystem of 2763658.3 (emmamglass/ProbioticsAndWomensHealth), a genome-scale metabolic model of Ligaoa zhengdingensis. It holds 4 reactions and 6 genes.
The model file names no subsystems; reactions are grouped by the subsystem or pathway that their identifiers have in BiGG, VMH, KEGG or MetaCyc, so a group may be only a fragment of its pathway.
Gene identifiers with a prefix, such as rch:RUM_09910, appear to be sequence matches in KEGG and can belong to other species.

reaction | equation | compartment | EC | gene rule | PMID
UDP-N-acetylmuramate:L-alanine ligase (ADP-forming) | UDP-MurNAc + ATP + L-Alanine => ADP + Phosphate + H+ + UDP-N-acetylmuramoyl-L-alanine | cytosol | 6.3.2.8 | rch:RUM_09910 or metz:METMT2_0819 | -
UDP-N-acetylmuramoyl-L-alanine:D-glutamate ligase(ADP-forming) | UDP-N-acetylmuramoyl-L-alanine + D-Glutamate + ATP => UDP-N-acetylmuramoyl-L-alanyl-D-glutamate + Phosphate + ADP + H+ | cytosol | 6.3.2.9 | rch:RUM_15840 | -
D-Glutamine amidohydrolase | D-Glutamine + H2O => NH3 + D-Glutamate | cytosol | 3.5.1.2, 3.5.1.35, 3.5.1.38 | aul:DCC27_006930 | -
Glutamate Racemase | L-Glutamate <=> D-Glutamate | cytosol | 5.1.1.3 | ecg:E2348_P1_097 or rus:RBI_I01391 | -